Organism: Candidatus Methylospira mobilis. Proteins placed by automatic annotation (unreviewed entries).

Sub-pathway: 3-deoxy-D-manno-octulosonate from D-ribulose 5-phosphate
Step 2 of 3: 3-deoxy-8-phosphooctulonate synthase (EC 2.5.1.55). Genes: kdsA (F6R98_16535, A0A5Q0BKD5)
  D-arabinose 5-phosphate + phosphoenolpyruvate + H2O = 3-deoxy-alpha-D-manno-2-octulosonate-8-phosphate + phosphate [RHEA:14053]

Pathway: 3-deoxy-D-manno-octulosonate biosynthesis (carbohydrate biosynthesis) in Candidatus Methylospira mobilis.
